One subsystem of Gut microbiome atlas model msp_1041, a genome-scale metabolic model of unclassified Blautia (metagenomic species pangenome msp_1041): 16 reactions.
The model file names no subsystems; reactions are grouped by the subsystem or pathway that their identifiers have in BiGG, VMH, KEGG or MetaCyc, so a group may be only a fragment of its pathway.

- NADH + H+ + Dihydrofolate => NAD + Tetrahydrofolate in the cytosol. 5,6,7,8-Tetrahydrofolate:NAD+ oxidoreductase (EC 1.5.1.3), no gene assigned.
- ATP + Formate + Tetrahydrofolate => ADP + Phosphate + 10-Formyltetrahydrofolate in the cytosol. Formate:tetrahydrofolate ligase (ADP-forming) (EC 3.5.4.9, 6.3.4.3), no gene assigned.
- H2O + 5-10-Methenyltetrahydrofolate <=> H+ + 10-Formyltetrahydrofolate in the cytosol. 5,10-Methenyltetrahydrofolate 5-hydrolase(decyclizing) (EC 3.5.4.9, 6.3.4.3), no gene assigned.
- 10-Formyltetrahydrofolate + L-Methionyl-tRNA => H+ + Tetrahydrofolate + N-Formylmethionyl-tRNA in the cytosol. 10-Formyltetrahydrofolate:L-methionyl-tRNA N-formyltransferase (EC 2.1.2.9), no gene assigned.
- 2 NADP + Tetrahydrofolate => 2 NADPH + 2 H+ + Folate in the cytosol. dihydrofolate reductase (EC 1.5.1.3), no gene assigned.
- 2 NAD + Tetrahydrofolate <=> 2 NADH + 2 H+ + Folate in the cytosol. 5,6,7,8-Tetrahydrofolate:NAD+ oxidoreductase (EC 1.5.1.3), no gene assigned.
- NADPH + H+ + Dihydrofolate => NADP + Tetrahydrofolate in the cytosol. 5,6,7,8-Tetrahydrofolate:NADP+ oxidoreductase (EC 1.5.1.3), no gene assigned.
- NADP + 5-10-Methylenetetrahydrofolate <=> NADPH + 5-10-Methenyltetrahydrofolate in the cytosol. 5,10-methylenetetrahydrofolate:NADP+ oxidoreductase (EC 1.5.1.5), no gene assigned.
- H2O + 5-10-Methenyltetrahydrofolate + GAR => 2 H+ + Tetrahydrofolate + N-Formyl-GAR in the cytosol. rxn03005 (EC 2.1.2.2), no gene assigned.
- NADPH + H+ + 5-10-Methylenetetrahydrofolate => NADP + 5-Methyltetrahydrofolate in the cytosol. 5-methyltetrahydrofolate:NADP+ oxidoreductase (EC 1.5.1.20, 1.7.99.5), no gene assigned.
- NAD + Dihydrofolate => NADH + H+ + Folate in the cytosol. Dihydrofolate:NAD+ oxidoreductase (EC 1.5.1.3), no gene assigned.
- NADP + Dihydrofolate => NADPH + H+ + Folate in the cytosol. Dihydrofolate:NADP+ oxidoreductase (EC 1.5.1.3), no gene assigned.
- ATP + 5-Formyltetrahydrofolate => ADP + Phosphate + 5-10-Methenyltetrahydrofolate in the cytosol. 5-Formyltetrahydrofolate cyclo-ligase (ADP-forming) (EC 6.3.3.2), no gene assigned.
- 2 H+ + 5-Formiminotetrahydrofolate => NH3 + 5-10-Methenyltetrahydrofolate in the cytosol. 5-Formiminotetrahydrofolate ammonia-lyase (cyclizing) (EC 4.3.1.4), no gene assigned.
- L-Glutamate + 5-Formyltetrahydrofolate => H+ + Tetrahydrofolate + N-Formyl-L-glutamate in the cytosol. 5-Formyltetrahydrofolate:L-glutamate N-formiminotransferase (EC 2.1.2.5), no gene assigned.
- NADH + H+ + 5-10-Methylenetetrahydrofolate => NAD + 5-Methyltetrahydrofolate in the cytosol. 5-methyltetrahydrofolate:NAD+ oxidoreductase (EC 1.5.1.20), no gene assigned.

Subsystem: One carbon pool by folate